Organism: Glycine soja

Inferred computationally, by protein orthology, from the curated rice pathway; names of forms and residue numbers follow that pathway's proteins.

Steps (the source gives no order):

Step 1: Expression of CINV1
Outputs: Homologues of CINV1
Takes place in: cytosol
Where:
  Homologues of CINV1 = any of LOC114370801, LOC114402316

Step 2: Expression of DGL1
Outputs: Homologues of DGL1
Takes place in: nucleoplasm
Where:
  Homologues of DGL1 = any of LOC114380195, LOC114377292

Step 3: Expression of GATB
Outputs: Homologues of GATB
Takes place in: mitochondrial matrix
Where:
  Homologues of GATB = any of LOC114413673, LOC114421226

Step 4: Expression of GLU3
Outputs: LOC114401763
Takes place in: plasma membrane

Step 5: Expression of GNA1
Outputs: Homologues of glucosamine 6-phosphate N-acetyltransferase (LOC_Os09g31310.1)
Takes place in: cytosol
Where:
  Homologues of glucosamine 6-phosphate N-acetyltransferase (LOC_Os09g31310.1) = any of LOC114398981, LOC114415966, LOC114407205

Step 6: Expression of MOGS
Outputs: Homologues of MOGS
Takes place in: endoplasmic reticulum membrane
Where:
  Homologues of MOGS = any of LOC114421609, LOC114412819, LOC114412821

Step 7: Expression of SHB
Outputs: Homologues of SHB
Takes place in: nucleoplasm
Where:
  Homologues of SHB = any of LOC114406711, LOC114398974, LOC114392986

Step 8: Expression of SPR1
Outputs: Homologues of SPR1
Takes place in: mitochondrion
Where:
  Homologues of SPR1 = any of LOC114378159, LOC114374779, LOC114387939, LOC114376277

Step 9: Expression of TOP1
Outputs: Homologues of TOP1
Takes place in: nucleoplasm
Where:
  Homologues of TOP1 = any of LOC114378422, LOC114425005

Step 10: Expression of ORC3
Outputs: LOC114378568
Takes place in: nucleoplasm

Step 11: Proteosomal degradation of IAA13
Inputs: Homologues of OsIAA11
Takes place in: nucleoplasm
Where:
  Homologues of OsIAA11 = any of LOC114406895, LOC114402636, LOC114400853, LOC114372462, LOC114403299, LOC114372266

Step 12: Expression of LBD1-8
Outputs: Homologues of LBD1-8
Takes place in: nucleoplasm
Positive regulators: Homologues of ARF19
Where:
  Homologues of LBD1-8 = any of LOC114410155, LOC114415710, LOC114383767, LOC114397139
  Homologues of ARF19 = any of LOC114382505, LOC114387911

Step 13: Binding of IAA13 to ARF19
Equation: Homologues of ARF19 + Homologues of OsIAA11 => ARF19:IAA13
Takes place in: nucleoplasm
Inhibitors (-): IAA
Where:
  ARF19:IAA13 = complex of Homologues of ARF19, Homologues of OsIAA11
  IAA = indole-3-acetic acid

Genes (35): LOC114370801, LOC114372266, LOC114372462, LOC114374779, LOC114376277, LOC114377292, LOC114378159, LOC114378422, LOC114378568, LOC114380195, LOC114382505, LOC114383767, LOC114387911, LOC114387939, LOC114392986, LOC114397139, LOC114398974, LOC114398981, LOC114400853, LOC114401763, LOC114402316, LOC114402636, LOC114403299, LOC114406711, LOC114406895, LOC114407205, LOC114410155, LOC114412819, LOC114412821, LOC114413673, LOC114415710, LOC114415966, LOC114421226, LOC114421609, LOC114425005

These steps make up the pathway: Primary root development
Plant Reactome R-GSO-9030654; GO: primary root development (GO:0080022)

Part of: Root structure development